Phospholipid biosynthesis in Viridibacillus JNUCC-6

Genome GCF_015159555.1 (Bacilli); 7 of 8 orthologous groups present.

- PlsC, 1-acyl-sn-glycerol-3-phosphate acyltransferase (COG0204; EC 2.3.1.51): JNUCC6_RS13405 (WP_038186330.1, 201 aa), JNUCC6_RS21210 (WP_193738913.1, 196 aa)
- CdsA, CDP-diglyceride synthetase (COG0575; EC 2.7.7.41): JNUCC6_RS20125 (WP_193738737.1, 264 aa)
- Cls, Phosphatidylserine/phosphatidylglycerophosphate/cardiolipin synthase (COG1502; EC 2.7.8.8): JNUCC6_RS12860 (WP_193737655.1, 484 aa), JNUCC6_RS18845 (WP_193738560.1, 505 aa)
- Psd, Phosphatidylserine decarboxylase (COG0688; EC 4.1.1.65): JNUCC6_RS08510 (WP_193741041.1, 260 aa)
- PgsA, Phosphatidylglycerophosphate synthase (COG0558; EC 2.7.8.5): JNUCC6_RS20300 (WP_193738764.1, 192 aa)
- PgpA, Phosphatidylglycerophosphatase A (COG1267; EC 3.1.3.27): JNUCC6_RS18735 (WP_053417704.1, 186 aa)
- PgpB, Membrane-associated phospholipid phosphatase (COG0671; EC 3.1.3.27): JNUCC6_RS13140 (WP_193737697.1, 208 aa)
Not found in this genome: PlsB (COG2937)
